# Cell cycle organisation > mitosis and meiosis > meiotic recombination > meiotic crossover > class I interference-sensitive crossover pathway > pachytene checkpoint protein (PCH2/CRC1)

Organism: Brassica rapa
Source: MapMan bin assignment (PLAZA 5.0)

Genes assigned to this bin (1):
- BraA01t01539Z

Identifier: 13.3.5.5.1.7
Parent bin: Cell cycle organisation > mitosis and meiosis > meiotic recombination > meiotic crossover > class I interference-sensitive crossover pathway
